One subsystem of EMBL GEMs Dethiosulfovibrio peptidovorans DSM 11002, a genome-scale metabolic model of Dethiosulfovibrio peptidovorans DSM 11002: 61 reactions and 42 genes.
The model file names no subsystems; reactions are grouped by the subsystem or pathway that their identifiers have in BiGG, VMH, KEGG or MetaCyc, so a group may be only a fragment of its pathway.

1. 2 Phosphoglycolate transport inout via proton symport
   H+ [extracellular space] + 2-Phosphoglycolate [extracellular space] <=> 2-Phosphoglycolate [cytosol] + H+ [cytosol]

2. 3  AMP transport inout via proton symport
   3'-AMP [extracellular space] + H+ [extracellular space] <=> H+ [cytosol] + 3'-AMP [cytosol]

3. 4-hydroxy-L-threonine transport
   4-Hydroxy-L-threonine [extracellular space] <=> 4-Hydroxy-L-threonine [periplasm]

4. L arabinitol transport via passive diffusion
   L Arabinitol [extracellular space] <=> L Arabinitol [cytosol]

5. 4 aminobenzoate extracellular to cytosol
   4-Aminobenzoate [extracellular space] <=> 4-Aminobenzoate [cytosol]

6. Agmatine/putrescine antiporter (periplasm)
   Putrescine [cytosol] + Agmatine [periplasm] <=> Agmatine [cytosol] + Putrescine [periplasm]

7. L-alanine transport via ABC system
   ATP [cytosol] + H2O [cytosol] + L-Alanine [extracellular space] => ADP [cytosol] + L-Alanine [cytosol] + H+ [cytosol] + Phosphate [cytosol]
   Genes: WP_005658768.1 and WP_005658770.1 and WP_005658771.1 and WP_005658774.1 and WP_005658776.1

8. L-arabinose transport via proton symport
   L-Arabinose [extracellular space] + H+ [extracellular space] <=> L-Arabinose [cytosol] + H+ [cytosol]

9. L asparagine reversible transport via proton symport
   L-Asparagine [extracellular space] + H+ [extracellular space] <=> L-Asparagine [cytosol] + H+ [cytosol]

10. L aspartate reversible transport via proton symport
   L-Aspartate [extracellular space] + H+ [extracellular space] <=> L-Aspartate [cytosol] + H+ [cytosol]
   Genes: WP_005661226.1

11. Cadminum transport out via antiport
   Cadmium [cytosol] + H+ [extracellular space] + Potassium [extracellular space] => H+ [cytosol] + Potassium [cytosol] + Cadmium [extracellular space]

12. Cytosine transport in via proton symport
   Cytosine [extracellular space] + H+ [extracellular space] => Cytosine [cytosol] + H+ [cytosol]

13. L cystine transport via ABC system
   ATP [cytosol] + H2O [cytosol] + L-Cystathionine [extracellular space] => ADP [cytosol] + L-Cystathionine [cytosol] + H+ [cytosol] + Phosphate [cytosol]

14. Diacetyl transport out via proton antiport
   H+ [extracellular space] + Diacetyl [cytosol] => H+ [cytosol] + Diacetyl [extracellular space]

15. D-alanine transport via proton symport
   D-Alanine [extracellular space] + H+ [extracellular space] <=> D-Alanine [cytosol] + H+ [cytosol]
   Genes: WP_005658665.1 or WP_005659439.1

16. D-serine transport via proton symport
   H+ [extracellular space] + D-Serine [extracellular space] <=> H+ [cytosol] + D-Serine [cytosol]
   Genes: WP_005659439.1

17. Iron (II) transport via ABC system
   ATP [cytosol] + H2O [cytosol] + Fe2+ [extracellular space] => ADP [cytosol] + Fe2+ [cytosol] + H+ [cytosol] + Phosphate [cytosol]
   Genes: WP_005660945.1 or WP_005662036.1 or (WP_005660945.1 and WP_050771311.1)

18. Iron  III  dicitrate transport via ABC system
   ATP [cytosol] + H2O [cytosol] + 2 Citrate [extracellular space] + Fe3+ [extracellular space] => ADP [cytosol] + 2 Citrate [cytosol] + Fe3+ [cytosol] + H+ [cytosol] + Phosphate [cytosol]
   Genes: (WP_005660922.1 and WP_005660923.1 and WP_005660924.1) or (WP_005660922.1 and WP_005660923.1 and WP_005662498.1)

19. Formate transport in via proton symport
   Formate [extracellular space] + H+ [extracellular space] => Formate [cytosol] + H+ [cytosol]
   Genes: WP_005659471.1

20. Galactitol transport via PEP:Pyr PTS
   Phosphoenolpyruvate [cytosol] + Galactitol [extracellular space] => Galactitol 1-phosphate [cytosol] + Pyruvate [cytosol]

21. D-glucuronate transport via proton symport, reversible
   D-Glucuronate [extracellular space] + H+ [extracellular space] <=> D-Glucuronate [cytosol] + H+ [cytosol]

22. L-glutamate transport via ABC system, EC 3.6.3.21
   ATP [cytosol] + H2O [cytosol] + L-Glutamate [extracellular space] => ADP [cytosol] + L-Glutamate [cytosol] + H+ [cytosol] + Phosphate [cytosol]
   Genes: WP_005661290.1 and WP_005661291.1

23. L glutamate transport via proton symport  reversible
   L-Glutamate [extracellular space] + H+ [extracellular space] <=> L-Glutamate [cytosol] + H+ [cytosol]
   Genes: WP_005661226.1 or WP_005661435.1

24. Na+/glutamate symport
   L-Glutamate [extracellular space] + Sodium [extracellular space] => L-Glutamate [cytosol] + Sodium [cytosol]
   Genes: WP_005661226.1 or WP_005661435.1

25. Glycine betaine transport via proton symport, reversible
   Glycine betaine [extracellular space] + H+ [extracellular space] <=> Glycine betaine [cytosol] + H+ [cytosol]
   Genes: WP_005658634.1

26. Glycogen transport in
   Glycogen [extracellular space] => Glycogen [cytosol]

27. Hexadecanoate transport via proton symport
   H+ [periplasm] + Hexadecanoate (n-C16:0) [periplasm] => H+ [cytosol] + Hexadecanoate (n-C16:0) [cytosol]

28. Indoleacetaldehyde transport  extracellular
   Indole 3 acetaldehyde [cytosol] <=> Indole 3 acetaldehyde [extracellular space]

29. L-isoleucine transport via ABC system
   ATP [cytosol] + H2O [cytosol] + L-Isoleucine [extracellular space] => ADP [cytosol] + H+ [cytosol] + L-Isoleucine [cytosol] + Phosphate [cytosol]
   Genes: WP_005658768.1 and WP_005658770.1 and WP_005658771.1 and WP_005658774.1 and WP_005658776.1

30. L-leucine transport via ABC system
   ATP [cytosol] + H2O [cytosol] + L-Leucine [extracellular space] => ADP [cytosol] + H+ [cytosol] + L-Leucine [cytosol] + Phosphate [cytosol]
   Genes: WP_005658768.1 and WP_005658770.1 and WP_005658771.1 and WP_005658774.1 and WP_005658776.1

31. Malate HNa lactate antiporter
   L-Lactate [cytosol] + Sodium [cytosol] + 2 H+ [extracellular space] + L-Malate [extracellular space] => 2 H+ [cytosol] + L-Malate [cytosol] + L-Lactate [extracellular space] + Sodium [extracellular space]
   Genes: WP_005659937.1

32. Namalate symporter
   L-Malate [extracellular space] + Sodium [extracellular space] => L-Malate [cytosol] + Sodium [cytosol]
   Genes: WP_005660895.1

33. Maltose transport via ABC system, EC 3.6.3.19
   ATP [cytosol] + H2O [cytosol] + Maltose [extracellular space] => ADP [cytosol] + H+ [cytosol] + Maltose [cytosol] + Phosphate [cytosol]

34. MAN1P transport inout via proton symport
   H+ [extracellular space] + D-Mannose 1-phosphate [extracellular space] <=> H+ [cytosol] + D-Mannose 1-phosphate [cytosol]

35. L-methionine transport via ABC system
   ATP [cytosol] + H2O [cytosol] + L-Methionine [extracellular space] => ADP [cytosol] + H+ [cytosol] + L-Methionine [cytosol] + Phosphate [cytosol]
   Genes: WP_005661316.1 and WP_005661317.1 and WP_005661319.1

36. Magnesium transport in/out via permease (no H+)
   Magnesium [extracellular space] => Magnesium [cytosol]
   Genes: WP_005659230.1 or WP_005659924.1

37. Manganese transport via ABC system, EC 3.6.3.35
   ATP [cytosol] + H2O [cytosol] + Mn2+ [extracellular space] => ADP [cytosol] + H+ [cytosol] + Mn2+ [cytosol] + Phosphate [cytosol]
   Genes: WP_005659701.1 and WP_005659703.1 and WP_005659705.1

38. Manganese transport in via proton symport
   H+ [extracellular space] + Mn2+ [extracellular space] => H+ [cytosol] + Mn2+ [cytosol]
   Genes: WP_005660498.1

39. Sodium proton antiporter (H:NA is 2)
   Sodium [cytosol] + 2 H+ [extracellular space] => 2 H+ [cytosol] + Sodium [extracellular space]
   Genes: WP_005661066.1

40. Nickel transport via ABC system, EC 3.6.3.24
   ATP [cytosol] + H2O [cytosol] + Nickel [extracellular space] => ADP [cytosol] + H+ [cytosol] + Nickel [cytosol] + Phosphate [cytosol]

41. Nitrite transport in via proton symport, reversible
   H+ [extracellular space] + Nitrite [extracellular space] <=> H+ [cytosol] + Nitrite [cytosol]

42. O-antigen unit (O5) translocase
   H+ [periplasm] + Undecaprenyl diphosphate galactose-rhamnose-mannose-abequose-acetyl [cytosol] => H+ [cytosol] + Undecaprenyl diphosphate galactose-rhamnose-mannose-abequose-acetyl [periplasm]

43. O-antigen unit (O5) translocase
   Undecaprenyl diphosphate galactose-rhamnose-mannose-abequose-acetyl [periplasm] => Undecaprenyl diphosphate galactose-rhamnose-mannose-abequose-acetyl [extracellular space]

44. Octadecanoate transport via proton symport
   H+ [periplasm] + Octadecanoate (n-C18:0) [periplasm] => H+ [cytosol] + Octadecanoate (n-C18:0) [cytosol]

45. Octadecenoate transport via proton symport
   H+ [periplasm] + Octadecenoate (n-C18:1) [periplasm] => H+ [cytosol] + Octadecenoate (n-C18:1) [cytosol]

46. PACt2r
   H+ [extracellular space] + Phenylacetic acid [extracellular space] <=> H+ [cytosol] + Phenylacetic acid [cytosol]

47. Phosphate transport via ABC system, EC 3.6.3.27
   ATP [cytosol] + H2O [cytosol] + Phosphate [extracellular space] => ADP [cytosol] + H+ [cytosol] + 2 Phosphate [cytosol]
   Genes: WP_005659720.1 or (WP_005659713.1 and WP_005659716.1 and WP_005659718.1 and WP_005659720.1)

48. Phosphate transport in/out via three Na+ symporter
   3 Sodium [extracellular space] + Phosphate [extracellular space] => 3 Sodium [cytosol] + Phosphate [cytosol]
   Genes: WP_005659977.1

49. O Phospho L serine transport in via proton symport
   H+ [extracellular space] + O-Phospho-L-serine [extracellular space] <=> H+ [cytosol] + O-Phospho-L-serine [cytosol]

50. Raffinose transport in via proton symport
   H+ [extracellular space] + Raffinose [extracellular space] => H+ [cytosol] + Raffinose [cytosol]

51. Riboflavin transport in via proton symport
   H+ [extracellular space] + Riboflavin [extracellular space] => H+ [cytosol] + Riboflavin [cytosol]
   Genes: WP_005660366.1

52. Sulfur diffusion
   Sulfur [extracellular space] <=> Sulfur [cytosol]
   Genes: none (spontaneous)

53. Sucrose transport via PEP:Pyr PTS
   Phosphoenolpyruvate [cytosol] + Sucrose [extracellular space] => Pyruvate [cytosol] + Sucrose 6-phosphate [cytosol]

54. Tetradecanoate transport via proton symport
   H+ [periplasm] + Tetradecanoate (n-C14:0) [periplasm] => H+ [cytosol] + Tetradecanoate (n-C14:0) [cytosol]

55. Uracil transport in via proton symport
   H+ [extracellular space] + Uracil [extracellular space] => H+ [cytosol] + Uracil [cytosol]
   Genes: WP_005661265.1

56. Urate permease
   H+ [extracellular space] + Urate [extracellular space] <=> H+ [cytosol] + Urate [cytosol]
   Genes: WP_005661265.1

57. L-valine transport via ABC system
   ATP [cytosol] + H2O [cytosol] + L-Valine [extracellular space] => ADP [cytosol] + H+ [cytosol] + Phosphate [cytosol] + L-Valine [cytosol]
   Genes: WP_005658768.1 and WP_005658770.1 and WP_005658771.1 and WP_005658774.1 and WP_005658776.1

58. Xanthine transport in via proton symport
   H+ [extracellular space] + Xanthine [extracellular space] => H+ [cytosol] + Xanthine [cytosol]
   Genes: WP_005661265.1

59. Zinc transport via ABC system, EC 3.6.3.5
   ATP [cytosol] + H2O [cytosol] + Zinc [extracellular space] => ADP [cytosol] + H+ [cytosol] + Phosphate [cytosol] + Zinc [cytosol]
   Genes: WP_005659701.1 and WP_005659703.1 and WP_005659705.1

60. Cobalt transport via ABC system
   ATP [cytosol] + H2O [cytosol] + Co2+ [extracellular space] => ADP [cytosol] + Co2+ [cytosol] + H+ [cytosol] + Phosphate [cytosol]
   Genes: WP_005661752.1 and WP_005661754.1 and WP_005661755.1

61. Cobalt (Co+2) transport via diffusion (extracellular to cytoplasm)
   Co2+ [cytosol] <=> Co2+ [extracellular space]
   Genes: WP_005659924.1

Subsystem: Transport